CoA synthesis in Catenibacterium mitsuokai ERR1022284
Subsystem of AGORA2 Catenibacterium mitsuokai ERR1022284, a genome-scale metabolic model of Catenibacterium mitsuokai ERR1022284, version 2.01. It holds 11 reactions and 16 genes.

1. 3-methyl-2-oxobutanoate hydroxymethyltransferase, EC 2.1.2.11
   3-methyl-2-oxobutanoate + H2O + 5,10-Methylenetetrahydrofolate -> 2-Dehydropantoate + 5,6,7,8-Tetrahydrofolate  (cytosol)
   Genes: ERR1022284.contigs.RAST.CDS.3834

2. 2 dehydropantoate 2 reductase, EC 1.1.1.169
   2-Dehydropantoate + H+ + NADPH <-> NADP+ + (R)-Pantoate  (cytosol)
   Genes: (ERR1022284.contigs.RAST.CDS.3685 or ERR1022284.contigs.RAST.CDS.5479) or ERR1022284.contigs.RAST.CDS.5729

3. pantothenate synthase, EC 6.3.2.1
   beta-alanine + ATP + (R)-Pantoate -> AMP + H+ + (R)-Pantothenate + Diphosphate  (cytosol)
   Genes: ERR1022284.contigs.RAST.CDS.3323

4. Pantothenate Kinase, EC 2.7.1.33
   ATP + (R)-Pantothenate -> D-4-Phosphopantothenate + ADP + H+  (cytosol)
   Genes: (ERR1022284.contigs.RAST.CDS.3468 or ERR1022284.contigs.RAST.CDS.1744) or ERR1022284.contigs.RAST.CDS.1771

5. Phosphopantothenate-Cysteine Ligase, EC 6.3.2.-, 6.3.2.5
   D-4-Phosphopantothenate + ATP + L-cysteine -> N-((R)-4-Phosphopantothenoyl)-L-cysteine + AMP + H+ + Diphosphate  (cytosol)
   Genes: ERR1022284.contigs.RAST.CDS.3467 or ERR1022284.contigs.RAST.CDS.2356

6. Phosphopantothenoylcysteine Decarboxylase, EC 4.1.1.36
   N-((R)-4-Phosphopantothenoyl)-L-cysteine + H+ -> CO2 + Pantetheine 4-phosphate  (cytosol)
   Genes: (ERR1022284.contigs.RAST.CDS.3467 or ERR1022284.contigs.RAST.CDS.2356) and (ERR1022284.contigs.RAST.CDS.3467 or ERR1022284.contigs.RAST.CDS.2356)

7. Phosphopantetheine Adenylyltransferase (Ec 2.7.7.3)
   ATP + H+ + Pantetheine 4-phosphate -> Dephospho-CoA + Diphosphate  (cytosol)
   Genes: ERR1022284.contigs.RAST.CDS.6216 or ERR1022284.contigs.RAST.CDS.2714

8. Dephospho Coenzyme A Kinase, EC 2.7.1.24
   ATP + Dephospho-CoA -> ADP + CoA + H+  (cytosol)
   Genes: ERR1022284.contigs.RAST.CDS.863 or ERR1022284.contigs.RAST.CDS.1979

9. (R)-4-Phosphopantothenate:L-Cysteine Ligase Ec:6.3.2.5
   D-4-Phosphopantothenate + CTP + L-cysteine -> N-((R)-4-Phosphopantothenoyl)-L-cysteine + CMP + H+ + Diphosphate  (cytosol)
   Genes: ERR1022284.contigs.RAST.CDS.3467 or ERR1022284.contigs.RAST.CDS.2356

10. acyl-carrier protein synthase, EC 2.7.8.7
   apoprotein + CoA -> acyl carrier protein + H+ + adenosine 3,5-bismonophosphate(4-)  (cytosol)
   Genes: ERR1022284.contigs.RAST.CDS.484

11. [acyl-carrier-protein] phosphodiesterase, EC 3.1.4.14
   acyl carrier protein + H2O -> apoprotein + H+ + Pantetheine 4-phosphate  (cytosol)
   Genes: ERR1022284.contigs.RAST.CDS.5033

Genes: ERR1022284.contigs.RAST.CDS.484, ERR1022284.contigs.RAST.CDS.5033, ERR1022284.contigs.RAST.CDS.863, ERR1022284.contigs.RAST.CDS.1979, ERR1022284.contigs.RAST.CDS.3685, ERR1022284.contigs.RAST.CDS.5479, ERR1022284.contigs.RAST.CDS.5729, ERR1022284.contigs.RAST.CDS.3834, ERR1022284.contigs.RAST.CDS.3323, ERR1022284.contigs.RAST.CDS.3468, ERR1022284.contigs.RAST.CDS.1744, ERR1022284.contigs.RAST.CDS.1771, ERR1022284.contigs.RAST.CDS.3467, ERR1022284.contigs.RAST.CDS.2356, ERR1022284.contigs.RAST.CDS.6216, ERR1022284.contigs.RAST.CDS.2714